Pathway: Phenylalanine, tyrosine and tryptophan biosynthesis - Rickettsia monacensis
KEGG pathway rmc00400
Organism: Rickettsia monacensis (Prokaryotes > Bacteria > Alphaproteobacteria > Rickettsia)
Derived from the reference map by orthology, which does not show that the pathway is active here.
Class: Metabolism > Amino acid metabolism

Reactions
* Phenylpyruvate <=> L-Phenylalanine. L-Phenylalanine + 2-Oxoglutarate <=> Phenylpyruvate + L-Glutamate (R00694, EC 2.6.1.1). Catalysed by aspartate aminotransferase: RMONA_02290.
* 3-(4-Hydroxyphenyl)pyruvate <=> L-Tyrosine. L-Tyrosine + 2-Oxoglutarate <=> 3-(4-Hydroxyphenyl)pyruvate + L-Glutamate (R00734, EC 2.6.1.1). Catalysed by aspartate aminotransferase: RMONA_02290.
